# Glyoxylate and dicarboxylate metabolism - Paenibacillus cellulosilyticus
KEGG pathway pcel00630
Organism: Paenibacillus cellulosilyticus (Prokaryotes > Bacteria > Bacilli > Paenibacillus)
Genes are placed on KEGG's reference pathway by orthology. The organism may not use every step.
Class: Metabolism > Carbohydrate metabolism

Glyoxylate cycle (module M00012, partly present):
1. Acetyl-CoA + Oxaloacetate <=> Citrate. Citrate + CoA <=> Acetyl-CoA + H2O + Oxaloacetate (R00351, EC 2.3.3.1, 2.3.3.5). Catalysed by citrate synthase: citZ (HUB94_19790).
2. Citrate <=> cis-Aconitate. Citrate <=> cis-Aconitate + H2O (R01325, EC 4.2.1.3). Catalysed by aconitate hydratase: acnA (HUB94_05945).
3. cis-Aconitate <=> Isocitrate. Isocitrate <=> cis-Aconitate + H2O (R01900, EC 4.2.1.3). Catalysed by aconitate hydratase: acnA.
4. Isocitrate => Glyoxylate. Reaction R00479. No gene is listed for this step.
5. Acetyl-CoA + Glyoxylate => (S)-Malate. Reaction R00472 or R00473 then R10612. No gene is listed for this step.
6. (S)-Malate <=> Oxaloacetate. (S)-Malate + NAD+ <=> Oxaloacetate + NADH + H+ (R00342, EC 1.1.1.37). Catalysed by malate dehydrogenase: mdh (HUB94_19780).

Further reactions:
  Acetyl-CoA => Acetoacetyl-CoA. 2 Acetyl-CoA <=> CoA + Acetoacetyl-CoA (R00238, EC 2.3.1.9). Catalysed by acetyl-CoA C-acetyltransferase: HUB94_17470.
  2-Phosphoglycolate => Glycolate. 2-Phosphoglycolate + H2O <=> Glycolate + Orthophosphate (R01334, EC 3.1.3.18). Catalysed by phosphoglycolate phosphatase: HUB94_12710, HUB94_13160.
  Hydrogen peroxide => Oxygen. 2 Hydrogen peroxide <=> Oxygen + 2 H2O (R00009, EC 1.11.1.6). Catalysed by catalase: HUB94_16250, HUB94_23635, HUB94_27810.
  Glycine => L-Serine. 5,10-Methylenetetrahydrofolate + Glycine + H2O <=> Tetrahydrofolate + L-Serine (R00945, EC 2.1.2.1). Catalysed by glycine hydroxymethyltransferase: HUB94_27395.
  Hydroxypyruvate => D-Glycerate. D-Glycerate + NAD+ <=> Hydroxypyruvate + NADH + H+ (R01388, EC 1.1.1.29). Catalysed by glycerate dehydrogenase: HUB94_19430.
  Glycine => Ammonia. Glycine + Tetrahydrofolate + NAD+ <=> 5,10-Methylenetetrahydrofolate + Ammonia + CO2 + NADH + H+ (R01221, EC 1.4.1.27). Catalysed by glycine cleavage system P protein (glycine dehydrogenase) subunit 1: gcvPA (HUB94_05120); glycine cleavage system P protein (glycine dehydrogenase) subunit 2: gcvPB (HUB94_05115); dihydrolipoyl dehydrogenase: lpdA (HUB94_14905), lpdA (HUB94_13605); glycine cleavage system T protein (aminomethyltransferase): gcvT (HUB94_05125); glycine cleavage system H protein: gcvH (HUB94_05130).
  Oxalate => Formate. Oxalate <=> Formate + CO2 (R00522, EC 4.1.1.2). Catalysed by oxalate decarboxylase: HUB94_15795.
  Glycolate <=> Glyoxylate. Glycolate + NAD+ <=> Glyoxylate + NADH + H+ (R00717, EC 1.1.1.29). Catalysed by glycerate dehydrogenase: HUB94_19430.
  L-Glutamate => L-Glutamine. ATP + L-Glutamate + Ammonia <=> ADP + Orthophosphate + L-Glutamine (R00253, EC 6.3.1.2). Catalysed by glutamine synthetase: glnA (HUB94_14690), glnA (HUB94_21145).
  Hydroxypyruvate <=> 2-Hydroxy-3-oxopropanoate (R01394, EC 5.3.1.22). Catalysed by hydroxypyruvate isomerase: HUB94_24965.
  D-Glycerate => 2-Phospho-D-glycerate. D-Glycerate + ATP <=> 2-Phospho-D-glycerate + ADP (R08572, EC 2.7.1.165). Catalysed by glycerate 2-kinase: HUB94_03400.
  Acetate => Acetyl-CoA. ATP + Acetate + CoA <=> AMP + Diphosphate + Acetyl-CoA (R00235, EC 6.2.1.1). Catalysed by acetyl-CoA synthetase: HUB94_17225, acsA (HUB94_00845).
  4-Hydroxy-2-oxoglutarate <=> Pyruvate + Glyoxylate (R00470, EC 4.1.3.42). Catalysed by 2-dehydro-3-deoxyphosphogluconate aldolase / (4S)-4-hydroxy-2-oxoglutarate aldolase: HUB94_24225, HUB94_05735.
  N-Formylderivatives => Formate. 10-Formyltetrahydrofolate + H2O <=> Formate + Tetrahydrofolate (R00944, EC 3.5.1.10). Catalysed by formyltetrahydrofolate deformylase: purU (HUB94_22360).
  N-Formylderivatives => Formate. L-Formylkynurenine + H2O <=> Formate + L-Kynurenine (R01959, EC 3.5.1.9). Catalysed by arylformamidase: HUB94_23085.

Modules complete in this genome:
  Glycine cleavage system (M00621)
